Organism: Blastochloris viridis. Proteins placed by automatic annotation (unreviewed entries).

Sub-pathway: L-seryl-tRNA(Sec) from L-serine and tRNA(Sec)
Step 1 of 1: serine--tRNA ligase (EC 6.1.1.11). Genes: serS_1 (BVIRIDIS_10000, A0A0H5BEY3)
  tRNA(Sec) + L-serine + ATP = L-seryl-tRNA(Sec) + AMP + diphosphate + H(+) [RHEA:42580]
  tRNA(Ser) + L-serine + ATP = L-seryl-tRNA(Ser) + AMP + diphosphate + H(+) [RHEA:12292]

Pathway: selenocysteinyl-tRNA(Sec) biosynthesis (aminoacyl-trna biosynthesis) in Blastochloris viridis.
